# Glycerolipid metabolism - Alienimonas californiensis
KEGG pathway acaf00561
Organism: Alienimonas californiensis (Prokaryotes > Bacteria > Planctomycetota > Alienimonas)
Projected from a reference pathway through KEGG orthologs, so not all of it need apply to this organism.
Class: Metabolism > Lipid metabolism

Reactions:
- 1-Acyl-sn-glycerol 3-phosphate => Phosphatidate. Phosphatidate + CoA <=> 1-Acyl-sn-glycerol 3-phosphate + Acyl-CoA (R02241, EC 2.3.1.51). Catalysed by 1-acyl-sn-glycerol-3-phosphate acyltransferase: plsC_1 (CA12_00520), plsC_2 (CA12_34640).
- Glycerol => sn-Glycerol 3-phosphate. ATP + Glycerol <=> ADP + sn-Glycerol 3-phosphate (R00847, EC 2.7.1.30). Catalysed by glycerol kinase: glpK (CA12_31340).
- Acyl phosphate + sn-Glycerol 3-phosphate => 1-Acyl-sn-glycerol 3-phosphate. Acyl phosphate + sn-Glycerol 3-phosphate <=> 1-Acyl-sn-glycerol 3-phosphate + Orthophosphate (R12241, EC 2.3.1.275). Catalysed by acyl phosphate:glycerol-3-phosphate acyltransferase: plsY (CA12_22690).
- D-Glyceraldehyde <=> D-Glycerate. D-Glyceraldehyde + NAD+ + H2O <=> D-Glycerate + NADH + H+ (R01752, EC 1.2.1.3). Catalysed by aldehyde dehydrogenase (NAD+): puuC (CA12_08790).
- D-Glycerate => 2-Phospho-D-glycerate. D-Glycerate + ATP <=> 2-Phospho-D-glycerate + ADP (R08572, EC 2.7.1.165). Catalysed by glycerate 2-kinase: ttuD (CA12_34000).
- Acyl-[acyl-carrier protein] => Acyl phosphate. Acyl-[acyl-carrier protein] + Orthophosphate <=> Acyl phosphate + Acyl-carrier protein (R12240, EC 2.3.1.274). Catalysed by phosphate acyltransferase: plsX (CA12_41160).
